Lanosterol biosynthesis in Crocuta crocuta

Class: Terpene metabolism. Proteins placed by automatic annotation (unreviewed entries).

Sub-pathway: lanosterol from farnesyl diphosphate
Step 1 of 3: squalene synthase (EC 2.5.1.21). Genes: Fdft1_1 (FOF47_R18004, A0A6G1AEJ5)
  2 (2E,6E)-farnesyl diphosphate + NADH + H(+) = squalene + 2 diphosphate + NAD(+) [RHEA:32299]
  2 (2E,6E)-farnesyl diphosphate + NADPH + H(+) = squalene + 2 diphosphate + NADP(+) [RHEA:32295]
  presqualene diphosphate + NADPH + H(+) = squalene + diphosphate + NADP(+) [RHEA:22232]
  presqualene diphosphate + NADH + H(+) = squalene + diphosphate + NAD(+) [RHEA:22228]
  2 (2E,6E)-farnesyl diphosphate = presqualene diphosphate + diphosphate [RHEA:22672]
Step 2 of 3: squalene monooxygenase (EC 1.14.14.17). Genes: Sqle (FOF47_R13789, A0A6G1BEF9)
  squalene + reduced [NADPH--hemoprotein reductase] + O2 = (S)-2,3-epoxysqualene + oxidized [NADPH--hemoprotein reductase] + H2O + H(+) [RHEA:25282]
